Gut microbiome atlas model msp_1419: genome-scale metabolic model of unclassified Sutterella (metagenomic species pangenome msp_1419)
An automatically built model of a metagenomic species pangenome from the Human Gut Microbiome Atlas. It has no gene rules.

The model has 909 reactions, 988 metabolites and 0 genes. Metabolites by compartment: cytosol 864, boundary 120, extracellular 3, extracellularC 1.
The model file names no subsystems; reactions are grouped by the subsystem or pathway that their identifiers have in BiGG, VMH, KEGG or MetaCyc, so a group may be only a fragment of its pathway.

Subsystems (reactions, genes):
- Reactions with no subsystem: 222, 0
- Transport: 132, 0
- Exchange and demand reactions: 113, 0
- Purine metabolism: 40, 0
- Fatty acid biosynthesis: 34, 0
- Pyrimidine metabolism: 23, 0
- Aminoacyl-tRNA biosynthesis: 15, 0
- Cysteine and methionine metabolism: 14, 0
- Porphyrin and chlorophyll metabolism: 11, 0
- Glycine, serine and threonine metabolism: 11, 0
- Glycolysis / Gluconeogenesis: 11, 0
- Arginine and proline metabolism: 11, 0
- Phenylalanine, tyrosine and tryptophan biosynthesis: 11, 0
- Terpenoid backbone biosynthesis: 11, 0
- Folate biosynthesis: 10, 0
- Lysine biosynthesis: 10, 0
- Thiamine metabolism: 10, 0
- Lipopolysaccharide biosynthesis: 10, 0
- Nicotinate and nicotinamide metabolism: 9, 0
- Ubiquinone and other terpenoid-quinone biosynthesis: 8, 0
- Glyoxylate and dicarboxylate metabolism: 7, 0
- Pantothenate and CoA biosynthesis: 7, 0
- Alanine, aspartate and glutamate metabolism: 7, 0
- One carbon pool by folate: 7, 0
- Peptidoglycan biosynthesis: 7, 0
- Benzoate degradation: 6, 0
- Citrate cycle (TCA cycle): 6, 0
- Tyrosine metabolism: 6, 0
- Fatty acid elongation: 6, 0
- Drug metabolism - other enzymes: 6, 0
- Riboflavin metabolism: 5, 0
- Vitamin B6 metabolism: 5, 0
- Amino sugar and nucleotide sugar metabolism: 5, 0
- Glycerophospholipid metabolism: 5, 0
- Pentose phosphate pathway: 5, 0
- Nitrogen metabolism: 4, 0
- Pyruvate metabolism: 4, 0
- Phenylalanine metabolism: 4, 0
- Glycerolipid metabolism: 4, 0
- Tryptophan metabolism: 4, 0
- Valine, leucine and isoleucine biosynthesis: 4, 0
- D-Glutamine and D-glutamate metabolism: 3, 0
- Glutathione metabolism: 3, 0
- Pentose and glucuronate interconversions: 3, 0
- Galactose metabolism: 3, 0
- Histidine metabolism: 3, 0
- Streptomycin biosynthesis: 3, 0
- Cyanoamino acid metabolism: 3, 0
- Valine, leucine and isoleucine degradation: 3, 0
- alpha-Linolenic acid metabolism: 3, 0
- D-Alanine metabolism: 2, 0
- Methane metabolism: 2, 0
- Propanoate metabolism: 2, 0
- Biotin metabolism: 2, 0
- Inositol phosphate metabolism: 2, 0
- Fructose and mannose metabolism: 2, 0
- Styrene degradation: 2, 0
- Limonene and pinene degradation: 2, 0
- adenosylcobalamin biosynthesis II (aerobic): 2, 0
- Ascorbate and aldarate metabolism: 2, 0
- pyruvate fermentation to acetate and lactate I: 1, 0
- superpathway of chorismate metabolism: 1, 0
- Sulfur metabolism: 1, 0
- Carbon fixation in photosynthetic organisms: 1, 0
- Synthesis and degradation of ketone bodies: 1, 0
- superpathway of (Kdo)2-lipid A biosynthesis: 1, 0
- L-lysine biosynthesis I: 1, 0
- Taurine and hypotaurine metabolism: 1, 0
- Fatty Acid Degradation: 1, 0
- beta-Alanine metabolism: 1, 0
- Lysine degradation: 1, 0
- superpathway of seleno-compound metabolism: 1, 0
- oleate beta-oxidation (isomerase-dependent, yeast): 1, 0
- 4-hydroxyphenylacetate degradation: 1, 0
- Phosphonate and phosphinate metabolism: 1, 0
- poly(ribitol phosphate) wall teichoic acid biosynthesis I (B. subtilis): 1, 0
- Aminobenzoate degradation: 1, 0
- unsaturated, even numbered fatty acid beta-oxidation: 1, 0
- Xylene degradation: 1, 0
- long-chain fatty acid activation: 1, 0
- Ether lipid metabolism: 1, 0
- UREA CYCLE: 1, 0
- Biosynthesis of unsaturated fatty acids: 1, 0
- Geraniol degradation: 1, 0
- superpathway of cytosolic glycolysis (plants), pyruvate dehydrogenase and TCA cycle: 1, 0
- superpathway of fatty acid biosynthesis II (plant): 1, 0
- palmitate biosynthesis I (animals and fungi): 1, 0
- superpathway of phospholipid biosynthesis I (bacteria): 1, 0
- Selenocompound metabolism: 1, 0
- Drug metabolism - cytochrome P450: 1, 0
- ATP biosynthesis: 1, 0
- L-leucine degradation I: 1, 0

Biomass reaction Biomass_Bacteria: 54.613 H2O + 59.98 ATP + 0.001787 NAD + 4.5e-05 NADH + 0.000335 NADPH + 0.000112 NADP + 0.000168 CoA + 0.01128 NH3 + 0.000223 FAD + 0.000223 Pyridoxal phosphate + 0.000223 S-Adenosyl-L-methionine + 0.000279 Acetyl-CoA + 0.2557 L-Glutamate + 0.000223 Heme + 0.003008 Mn2+ + 0.5953 Glycine + 0.003008 Zn2+ + 0.4991 L-Alanine + 0.2091 GTP + 0.3334 L-Lysine + 0.2342 L-Aspartate + 0.000223 GSH + 0.00376 Sulfate + 0.2874 L-Arginine + 0.1298 CTP + 0.2557 L-Glutamine + 0.2097 L-Serine + 0.000223 TPP + 0.003008 Cu2+ + 0.1493 L-Methionine + 0.1401 UTP + 0.004512 Ca2+ + 0.05523 L-Tryptophan + 0.18 L-Phenylalanine + 0.134 L-Tyrosine + 3.1e-05 Malonyl-CoA + 9.8e-05 Succinyl-CoA + 0.08899 L-Cysteine + 0.000223 Tetrahydrofolate + 0.004512 Cl- + 0.4378 L-Leucine + 0.02481 dATP + 0.03327 Putrescine + 0.0921 L-Histidine + 0.000223 5-10-Methylenetetrahydrofolate + 0.2148 L-Proline + 0.2342 L-Asparagine + 0.003008 Co2+ + 0.4119 L-Valine + 0.2465 L-Threonine + 0.000223 10-Formyltetrahydrofolate + 0.000223 Chorismate + 0.000223 Riboflavin + 0.02561 dGTP + 0.007519 Mg + 0.006744 Spermidine + 0.2823 L-Isoleucine + 0.000223 5-Methyltetrahydrofolate + 0.02561 dCTP + 0.02481 TTP + 0.000223 Siroheme + 5.5e-05 Bactoprenyl diphosphate + 0.006767 Fe2+ + 0.006767 fe3 + 0.001345 two linked disacharide tripeptide murein units (uncrosslinked, middle of chain) + 0.000605 two disacharide linked murein units, tripeptide crosslinked tetrapeptide (A2pm->D-ala) (middle of chain) + 0.005381 two linked disacharide tetrapeptide murein units (uncrosslinked, middle of chain) + 0.005448 two disacharide linked murein units, tetrapeptide corsslinked tetrapeptide (A2pm->D-ala) (middle of chain) + 0.000673 three disacharide linked murein units (tetrapeptide crosslinked tetrapeptide (A2pm->D-ala) & tetrapeptide corsslinked tetrapeptide (A2pm->D-ala)) (middle of chain) => 59.81 ADP + 58.8062 Phosphate + 0.7498 PPi + 59.81 H+ + Biomass